Methylglyoxal Metabolism in Nocardia brasiliensis ATCC 700358 HUJEG 1
Subsystem of EMBL GEMs Nocardia brasiliensis ATCC 700358 HUJEG 1, a genome-scale metabolic model of Nocardia brasiliensis ATCC 700358 HUJEG 1. It holds 5 reactions and 8 genes.
The model file names no subsystems; reactions are grouped by the subsystem or pathway that their identifiers have in BiGG, VMH, KEGG or MetaCyc, so a group may be only a fragment of its pathway.

- Dihydroxyacetone phosphate -> Methylglyoxal + Phosphate in the cytosol. Methylglyoxal synthase (EC 4.2.3.3), encoded by WP_014982616.1 (can also be spontaneous).
- H+ + Methylglyoxal + Nicotinamide adenine dinucleotide phosphate - reduced -> Acetol + Nicotinamide adenine dinucleotide phosphate in the cytosol. Aldose reductase (methylglyoxal) (EC 1.1.1.-), encoded by WP_014981578.1 or WP_014982588.1 or WP_014985073.1.
- H+ + Methylglyoxal + Nicotinamide adenine dinucleotide - reduced -> D-Lactaldehyde + Nicotinamide adenine dinucleotide in the cytosol. D-Lactaldehyde:NAD+ 1-oxidoreductase (EC 1.1.1.79), encoded by WP_014988184.1.
- Reduced glutathione + Methylglyoxal -> (R)-S-Lactoylglutathione in the cytosol. Lactoylglutathione lyase (EC 4.4.1.5), encoded by WP_014983451.1.
- H2O + (R)-S-Lactoylglutathione -> Reduced glutathione + H+ + D-Lactate in the cytosol. Hydroxyacylglutathione hydrolase (EC 3.1.2.6), encoded by WP_014983085.1 or WP_014987067.1.

Genes: WP_014981578.1, WP_014982588.1, WP_014985073.1, WP_014983085.1, WP_014987067.1, WP_014988184.1, WP_014983451.1, WP_014982616.1